Protein modification > phosphorylation > ABC1K protein kinase activities > photosynthetic-specific clade
Solanum tuberosum, MapMan bin assignment (Mercator4 v7, UniTato)

Identifier: 18.4.8.1
Parent bin: Protein modification > phosphorylation > ABC1K protein kinase activities
Child terms with annotated genes: Protein modification > phosphorylation > ABC1K protein kinase activities > photosynthetic-specific clade > subgroup-5 protein kinase (16); 18 > 4 > 8 > 1 > 1 (1); 18 > 4 > 8 > 1 > 2 (1); 18 > 4 > 8 > 1 > 6 (1); 18 > 4 > 8 > 1 > 5 (1); 18 > 4 > 8 > 1 > 4 (1)

Protein modification > phosphorylation > ABC1K protein kinase activities > photosynthetic-specific clade > subgroup-5 protein kinase (16):
Soltu.DM.01G025690, Soltu.DM.03G013510, Soltu.DM.03G024340, Soltu.DM.04G003810, Soltu.DM.04G003870, Soltu.DM.04G018720, Soltu.DM.04G022860, Soltu.DM.04G028260, Soltu.DM.04G038270, Soltu.DM.06G009150, Soltu.DM.07G005020, Soltu.DM.07G015200, Soltu.DM.08G018160, Soltu.DM.08G018800, Soltu.DM.08G019030, Soltu.DM.09G028630

18 > 4 > 8 > 1 > 1 (1):
Soltu.DM.08G018160

18 > 4 > 8 > 1 > 2 (1):
- Soltu.DM.04G018720

18 > 4 > 8 > 1 > 6 (1):
Soltu.DM.04G022860

18 > 4 > 8 > 1 > 5 (1):
- Soltu.DM.07G015200

18 > 4 > 8 > 1 > 4 (1):
- Soltu.DM.09G028630
